L-leucine biosynthesis in Parashewanella spongiae

Class: Amino-acid biosynthesis. Proteins placed by automatic annotation (unreviewed entries).

Sub-pathway: L-leucine from 3-methyl-2-oxobutanoate
Step 1 of 4: 2-isopropylmalate synthase (EC 2.3.3.13). Genes: leuA (D5R81_08090, A0A3A6TXD8)
  3-methyl-2-oxobutanoate + acetyl-CoA + H2O = (2S)-2-isopropylmalate + CoA + H(+) [RHEA:21524]
Step 2 of 4: 3-isopropylmalate dehydratase (EC 4.2.1.33). Genes: leuC (D5R81_08100, A0A3A6TWX8), leuD (D5R81_08105, A0A3A6U0R7)
  (2R,3S)-3-isopropylmalate = (2S)-2-isopropylmalate [RHEA:32287]
Step 3 of 4: 3-isopropylmalate dehydrogenase (EC 1.1.1.85). Genes: leuB (D5R81_08095, A0A3A6U7X0)
  (2R,3S)-3-isopropylmalate + NAD(+) = 4-methyl-2-oxopentanoate + CO2 + NADH [RHEA:32271]
Step 4 of 4: branched-chain-amino-acid transaminase (EC 2.6.1.42). Genes: D5R81_06550 (A0A3A6U2A5)
  L-leucine + 2-oxoglutarate = 4-methyl-2-oxopentanoate + L-glutamate [RHEA:18321]
  L-valine + 2-oxoglutarate = 3-methyl-2-oxobutanoate + L-glutamate [RHEA:24813]
  L-isoleucine + 2-oxoglutarate = (S)-3-methyl-2-oxopentanoate + L-glutamate [RHEA:24801]
Step 4 of 4: branched-chain-amino-acid transaminase (EC 2.6.1.42). Genes: ilvE (D5R81_16370, A0A3A6TZQ4)
  L-valine + 2-oxoglutarate = 3-methyl-2-oxobutanoate + L-glutamate [RHEA:24813]
  L-leucine + 2-oxoglutarate = 4-methyl-2-oxopentanoate + L-glutamate [RHEA:18321]
  L-isoleucine + 2-oxoglutarate = (S)-3-methyl-2-oxopentanoate + L-glutamate [RHEA:24801]
